A KEGG organism pathway
Organism: Pseudomonas aeruginosa SCV20265 (Prokaryotes > Bacteria > other Gammaproteobacteria > Pseudomonas)
Genes are placed on KEGG's reference pathway by orthology. The organism may not use every step.

Reaction sequence 1:
1. L-Leucine <=> 4-Methyl-2-oxopentanoate. L-Leucine + 2-Oxoglutarate <=> 4-Methyl-2-oxopentanoate + L-Glutamate (R01090, EC 2.6.1.42). Catalysed by branched-chain amino acid aminotransferase: SCV20265_5681.
2. 4-Methyl-2-oxopentanoate + Enzyme N6-(lipoyl)lysine => [Dihydrolipoyllysine-residue (2-methylpropanoyl)transferase] S-(3-methylbutanoyl)dihydrolipoyllysine. 4-Methyl-2-oxopentanoate + Thiamin diphosphate <=> 3-Methyl-1-hydroxybutyl-ThPP + CO2 (R07601, EC 1.2.4.4). Catalysed by 2-oxoisovalerate dehydrogenase E1 component subunit alpha: SCV20265_1627, SCV20265_3080; 2-oxoisovalerate dehydrogenase E1 component subunit beta: SCV20265_1628, SCV20265_3079. Then: 3-Methyl-1-hydroxybutyl-ThPP + Enzyme N6-(lipoyl)lysine <=> [Dihydrolipoyllysine-residue (2-methylpropanoyl)transferase] S-(3-methylbutanoyl)dihydrolipoyllysine + Thiamin diphosphate (R07602, EC 1.2.4.4). Catalysed by 2-oxoisovalerate dehydrogenase E1 component subunit alpha: SCV20265_1627, SCV20265_3080; 2-oxoisovalerate dehydrogenase E1 component subunit beta: SCV20265_1628, SCV20265_3079.
3. [Dihydrolipoyllysine-residue (2-methylpropanoyl)transferase] S-(3-methylbutanoyl)dihydrolipoyllysine => 3-Methylbutanoyl-CoA + Enzyme N6-(dihydrolipoyl)lysine. 3-Methylbutanoyl-CoA + Enzyme N6-(dihydrolipoyl)lysine <=> CoA + [Dihydrolipoyllysine-residue (2-methylpropanoyl)transferase] S-(3-methylbutanoyl)dihydrolipoyllysine (R04097, EC 2.3.1.168). Catalysed by 2-oxoisovalerate dehydrogenase E2 component (dihydrolipoyl transacylase): SCV20265_1629, SCV20265_3078.
4. Enzyme N6-(dihydrolipoyl)lysine => Enzyme N6-(lipoyl)lysine. Enzyme N6-(dihydrolipoyl)lysine + NAD+ <=> Enzyme N6-(lipoyl)lysine + NADH + H+ (R07618, EC 1.8.1.4). Catalysed by dihydrolipoyl dehydrogenase: SCV20265_3077, SCV20265_3825, SCV20265_5487.
5. From the product of step 3: 3-Methylbutanoyl-CoA => 3-Methylcrotonyl-CoA. 3-Methylbutanoyl-CoA + FAD <=> 3-Methylcrotonyl-CoA + FADH2 (R04095, EC 1.3.8.4, 1.3.8.7). Catalysed by acyl-CoA dehydrogenase: SCV20265_2708, SCV20265_3150, SCV20265_3882, SCV20265_4645, SCV20265_5642, SCV20265_5661; isovaleryl-CoA dehydrogenase: SCV20265_3377.
6. 3-Methylcrotonyl-CoA => 3-Methylglutaconyl-CoA. ATP + 3-Methylcrotonyl-CoA + HCO3- <=> ADP + Orthophosphate + 3-Methylglutaconyl-CoA (R04138, EC 6.4.1.4). Catalysed by 3-methylcrotonyl-CoA carboxylase alpha subunit: SCV20265_3380; 3-methylcrotonyl-CoA carboxylase beta subunit: SCV20265_3378.
7. 3-Methylglutaconyl-CoA <=> (S)-3-Hydroxy-3-methylglutaryl-CoA. (S)-3-Hydroxy-3-methylglutaryl-CoA <=> 3-Methylglutaconyl-CoA + H2O (R02085, EC 4.2.1.18). Catalysed by methylglutaconyl-CoA hydratase: SCV20265_3379.
8. (S)-3-Hydroxy-3-methylglutaryl-CoA => Acetoacetate. (S)-3-Hydroxy-3-methylglutaryl-CoA <=> Acetyl-CoA + Acetoacetate (R01360, EC 4.1.3.4). Catalysed by hydroxymethylglutaryl-CoA lyase: SCV20265_3381.

Further reactions:
L-Leucine <=> 4-Methyl-2-oxopentanoate. L-Leucine + H2O + NAD+ <=> 4-Methyl-2-oxopentanoate + Ammonia + NADH + H+ (R01088, EC 1.4.1.9). Catalysed by leucine dehydrogenase: SCV20265_1626.
3-Methyl-2-oxobutanoic acid + Thiamin diphosphate => 2-Methyl-1-hydroxypropyl-ThPP. 3-Methyl-2-oxobutanoic acid + Thiamin diphosphate <=> 2-Methyl-1-hydroxypropyl-ThPP + CO2 (R07599, EC 1.2.4.4). Catalysed by 2-oxoisovalerate dehydrogenase E1 component subunit alpha: SCV20265_1627, SCV20265_3080; 2-oxoisovalerate dehydrogenase E1 component subunit beta: SCV20265_1628, SCV20265_3079.
2-Methyl-1-hydroxypropyl-ThPP + Enzyme N6-(lipoyl)lysine <=> [Dihydrolipoyllysine-residue (2-methylpropanoyl)transferase] S-(2-methylpropanoyl)dihydrolipoyllysine + Thiamin diphosphate (R07600, EC 1.2.4.4). Catalysed by 2-oxoisovalerate dehydrogenase E1 component subunit alpha: SCV20265_1627, SCV20265_3080; 2-oxoisovalerate dehydrogenase E1 component subunit beta: SCV20265_1628, SCV20265_3079.
(S)-3-Methyl-2-oxopentanoic acid + Thiamin diphosphate => 2-Methyl-1-hydroxybutyl-ThPP. (S)-3-Methyl-2-oxopentanoic acid + Thiamin diphosphate <=> 2-Methyl-1-hydroxybutyl-ThPP + CO2 (R07603, EC 1.2.4.4). Catalysed by 2-oxoisovalerate dehydrogenase E1 component subunit alpha: SCV20265_1627, SCV20265_3080; 2-oxoisovalerate dehydrogenase E1 component subunit beta: SCV20265_1628, SCV20265_3079.
Enzyme N6-(lipoyl)lysine + 2-Methyl-1-hydroxybutyl-ThPP => [Dihydrolipoyllysine-residue (2-methylpropanoyl)transferase] S-(2-methylbutanoyl)dihydrolipoyllysine + Thiamin diphosphate. 2-Methyl-1-hydroxybutyl-ThPP + Enzyme N6-(lipoyl)lysine <=> [Dihydrolipoyllysine-residue (2-methylpropanoyl)transferase] S-(2-methylbutanoyl)dihydrolipoyllysine + Thiamin diphosphate (R07604, EC 1.2.4.4). Catalysed by 2-oxoisovalerate dehydrogenase E1 component subunit alpha: SCV20265_1627, SCV20265_3080; 2-oxoisovalerate dehydrogenase E1 component subunit beta: SCV20265_1628, SCV20265_3079.
[Dihydrolipoyllysine-residue (2-methylpropanoyl)transferase] S-(2-methylbutanoyl)dihydrolipoyllysine => (S)-2-Methylbutanoyl-CoA + Enzyme N6-(dihydrolipoyl)lysine. (S)-2-Methylbutanoyl-CoA + Enzyme N6-(dihydrolipoyl)lysine <=> CoA + [Dihydrolipoyllysine-residue (2-methylpropanoyl)transferase] S-(2-methylbutanoyl)dihydrolipoyllysine (R03174, EC 2.3.1.168). Catalysed by 2-oxoisovalerate dehydrogenase E2 component (dihydrolipoyl transacylase): SCV20265_1629, SCV20265_3078.
(S)-2-Methylbutanoyl-CoA => 2-Methylbut-2-enoyl-CoA. (S)-2-Methylbutanoyl-CoA + Acceptor <=> 2-Methylbut-2-enoyl-CoA + Reduced acceptor (R03172, EC 1.3.8.1, 1.3.8.7). Catalysed by butyryl-CoA dehydrogenase: SCV20265_2706; acyl-CoA dehydrogenase: SCV20265_2708, SCV20265_3150, SCV20265_3882, SCV20265_4645, SCV20265_5642, SCV20265_5661.
2-Methylbut-2-enoyl-CoA => (2S,3S)-3-Hydroxy-2-methylbutanoyl-CoA. (2S,3S)-3-Hydroxy-2-methylbutanoyl-CoA <=> 2-Methylbut-2-enoyl-CoA + H2O (R04204, EC 4.2.1.17). Catalysed by enoyl-CoA hydratase: SCV20265_1467, SCV20265_3783; 3-hydroxyacyl-CoA dehydrogenase / enoyl-CoA hydratase / 3-hydroxybutyryl-CoA epimerase: SCV20265_3673; 3-hydroxyacyl-CoA dehydrogenase / enoyl-CoA hydratase / 3-hydroxybutyryl-CoA epimerase / enoyl-CoA isomerase: SCV20265_2034.
(2S,3S)-3-Hydroxy-2-methylbutanoyl-CoA <=> 2-Methylacetoacetyl-CoA. (2S,3S)-3-Hydroxy-2-methylbutanoyl-CoA + NAD+ <=> 2-Methylacetoacetyl-CoA + NADH + H+ (R04203, EC 1.1.1.35). Catalysed by 3-hydroxyacyl-CoA dehydrogenase / enoyl-CoA hydratase / 3-hydroxybutyryl-CoA epimerase: SCV20265_3673; 3-hydroxyacyl-CoA dehydrogenase / enoyl-CoA hydratase / 3-hydroxybutyryl-CoA epimerase / enoyl-CoA isomerase: SCV20265_2034.
2-Methylacetoacetyl-CoA => Propanoyl-CoA + Acetyl-CoA. Propanoyl-CoA + Acetyl-CoA <=> CoA + 2-Methylacetoacetyl-CoA (R00927, EC 2.3.1.16). Catalysed by acetyl-CoA acyltransferase: SCV20265_1590, SCV20265_2035, SCV20265_2165.
Acetyl-CoA <=> Acetoacetyl-CoA. 2 Acetyl-CoA <=> CoA + Acetoacetyl-CoA (R00238, EC 2.3.1.16, 2.3.1.9). Catalysed by acetyl-CoA C-acetyltransferase: SCV20265_1069, SCV20265_2705, SCV20265_3391, SCV20265_3674, SCV20265_5441; acetyl-CoA acyltransferase: SCV20265_1590, SCV20265_2035, SCV20265_2165.
[Dihydrolipoyllysine-residue (2-methylpropanoyl)transferase] S-(2-methylpropanoyl)dihydrolipoyllysine => 2-Methylpropanoyl-CoA + Enzyme N6-(dihydrolipoyl)lysine. 2-Methylpropanoyl-CoA + Enzyme N6-(dihydrolipoyl)lysine <=> CoA + [Dihydrolipoyllysine-residue (2-methylpropanoyl)transferase] S-(2-methylpropanoyl)dihydrolipoyllysine (R02662, EC 2.3.1.168). Catalysed by 2-oxoisovalerate dehydrogenase E2 component (dihydrolipoyl transacylase): SCV20265_1629, SCV20265_3078.
2-Methylpropanoyl-CoA => 2-Methylprop-2-enoyl-CoA. 2-Methylpropanoyl-CoA + Acceptor <=> 2-Methylprop-2-enoyl-CoA + Reduced acceptor (R02661, EC 1.3.8.1, 1.3.8.7). Catalysed by butyryl-CoA dehydrogenase: SCV20265_2706; acyl-CoA dehydrogenase: SCV20265_2708, SCV20265_3150, SCV20265_3882, SCV20265_4645, SCV20265_5642, SCV20265_5661.
2-Methylprop-2-enoyl-CoA => (S)-3-Hydroxyisobutyryl-CoA. 2-Methylprop-2-enoyl-CoA + H2O <=> (S)-3-Hydroxyisobutyryl-CoA (R04224, EC 4.2.1.17). Catalysed by enoyl-CoA hydratase: SCV20265_1467, SCV20265_3783; 3-hydroxyacyl-CoA dehydrogenase / enoyl-CoA hydratase / 3-hydroxybutyryl-CoA epimerase: SCV20265_3673; 3-hydroxyacyl-CoA dehydrogenase / enoyl-CoA hydratase / 3-hydroxybutyryl-CoA epimerase / enoyl-CoA isomerase: SCV20265_2034.
(S)-3-Hydroxyisobutyrate <=> (S)-Methylmalonate semialdehyde. (S)-3-Hydroxyisobutyrate + NAD+ <=> (S)-Methylmalonate semialdehyde + NADH + H+ (R05066, EC 1.1.1.31). Catalysed by 3-hydroxyisobutyrate dehydrogenase: SCV20265_1492.
(S)-Methylmalonate semialdehyde => Methylmalonate. (S)-Methylmalonate semialdehyde + NAD+ + H2O <=> Methylmalonate + NADH + H+ (R03869, EC 1.2.1.3). Catalysed by aldehyde dehydrogenase (NAD+): SCV20265_5559.
3-Methylcrotonyl-CoA <=> 3-Hydroxyisovaleryl-CoA. 3-Hydroxyisovaleryl-CoA <=> 3-Methylcrotonyl-CoA + H2O (R04137, EC 4.2.1.17). Catalysed by enoyl-CoA hydratase: SCV20265_1467, SCV20265_3783; 3-hydroxyacyl-CoA dehydrogenase / enoyl-CoA hydratase / 3-hydroxybutyryl-CoA epimerase: SCV20265_3673; 3-hydroxyacyl-CoA dehydrogenase / enoyl-CoA hydratase / 3-hydroxybutyryl-CoA epimerase / enoyl-CoA isomerase: SCV20265_2034.
Acetoacetate <=> Acetoacetyl-CoA. Succinyl-CoA + Acetoacetate <=> Succinate + Acetoacetyl-CoA (R00410, EC 2.8.3.5). Catalysed by 3-oxoacid CoA-transferase subunit A: SCV20265_3393; 3-oxoacid CoA-transferase subunit B: SCV20265_3392.
Acetoacetate => Acetoacetyl-CoA. ATP + Acetoacetate + CoA <=> AMP + Diphosphate + Acetoacetyl-CoA (R01357, EC 6.2.1.16). Catalysed by acetoacetyl-CoA synthetase: SCV20265_3395.
L-Valine <=> 3-Methyl-2-oxobutanoic acid. L-Valine + 2-Oxoglutarate <=> 3-Methyl-2-oxobutanoic acid + L-Glutamate (R01214, EC 2.6.1.42). Catalysed by branched-chain amino acid aminotransferase: SCV20265_5681.
L-Valine <=> 3-Methyl-2-oxobutanoic acid. L-Valine + H2O + NAD+ <=> 3-Methyl-2-oxobutanoic acid + Ammonia + NADH + H+ (R01434, EC 1.4.1.9). Catalysed by leucine dehydrogenase: SCV20265_1626.
2-Methyl-3-oxopropanoate => Propanoyl-CoA. 2-Methyl-3-oxopropanoate + CoA + NAD+ <=> Propanoyl-CoA + CO2 + NADH + H+ (R00922, EC 1.2.1.27). Catalysed by malonate-semialdehyde dehydrogenase (acetylating) / methylmalonate-semialdehyde dehydrogenase: SCV20265_0133, SCV20265_1491, SCV20265_4780.
L-Isoleucine <=> (S)-3-Methyl-2-oxopentanoic acid. L-Isoleucine + 2-Oxoglutarate <=> (S)-3-Methyl-2-oxopentanoic acid + L-Glutamate (R02199, EC 2.6.1.42). Catalysed by branched-chain amino acid aminotransferase: SCV20265_5681.
L-3-Aminoisobutanoate <=> (S)-Methylmalonate semialdehyde. L-Alanine + (S)-Methylmalonate semialdehyde <=> Pyruvate + L-3-Aminoisobutanoate (R04187, EC 2.6.1.18). Catalysed by beta-alanine--pyruvate transaminase: SCV20265_0135, SCV20265_6039.

Compounds on the reference map, across all species:
Acetyl-CoA; Thiamin diphosphate; Succinyl-CoA; Propanoyl-CoA; L-Leucine; 3-Methyl-2-oxobutanoic acid; Acetoacetate; L-Valine; 4-Methyl-2-oxopentanoate; Acetoacetyl-CoA; 2-Methyl-3-oxopropanoate; (S)-3-Hydroxy-3-methylglutaryl-CoA; L-Isoleucine; 2-Methylpropanoyl-CoA; (S)-3-Methyl-2-oxopentanoic acid; (S)-Methylmalonyl-CoA; (R)-3-Amino-2-methylpropanoate; (R)-Methylmalonyl-CoA; Methylmalonate; 3-Methylbutanoyl-CoA; 3-Methylcrotonyl-CoA; 3-Methylglutaconyl-CoA; L-3-Aminoisobutanoate; 2-Methylacetoacetyl-CoA; 2-Methylbut-2-enoyl-CoA; 2-Methylprop-2-enoyl-CoA; (2S,3S)-3-Hydroxy-2-methylbutanoyl-CoA; Branched chain fatty acid; 3-Hydroxyisovaleryl-CoA; (S)-3-Hydroxyisobutyryl-CoA; (S)-3-Hydroxyisobutyrate; (S)-Methylmalonate semialdehyde; Enzyme N6-(lipoyl)lysine; Enzyme N6-(dihydrolipoyl)lysine; 3-Methyl-1-hydroxybutyl-ThPP; [Dihydrolipoyllysine-residue (2-methylpropanoyl)transferase] S-(3-methylbutanoyl)dihydrolipoyllysine; 2-Methyl-1-hydroxypropyl-ThPP; [Dihydrolipoyllysine-residue (2-methylpropanoyl)transferase] S-(2-methylpropanoyl)dihydrolipoyllysine; 2-Methyl-1-hydroxybutyl-ThPP; [Dihydrolipoyllysine-residue (2-methylpropanoyl)transferase] S-(2-methylbutanoyl)dihydrolipoyllysine; (S)-2-Methylbutanoyl-CoA; 3-Hydroxyisovalerate

Name of this pathway: Valine, leucine and isoleucine degradation - Pseudomonas aeruginosa SCV20265
KEGG pathway paes00280
Class: Metabolism > Amino acid metabolism

Modules complete in this genome:
Leucine degradation, leucine => acetoacetate + acetyl-CoA (M00036)

Related pathways:
Citrate cycle (TCA cycle); Pyrimidine metabolism; Valine, leucine and isoleucine biosynthesis; Propanoate metabolism; Terpenoid backbone biosynthesis
